Clusters of the STRING functional association network
Organism: Acinetobacter variabilis

Mixed, incl. Lipopolysaccharide biosynthesis, and Membrane assembly: F897_00047, bamB, lptE, lpxL, F897_00411, F897_00417, lpxC, F897_00489, F897_00827, F897_00828, F897_00860, F897_00861, bamE, F897_01829, F897_01830, F897_01831, lptA, F897_01833, bamA, lpxD, fabZ, lpxA, lpxH, lpxB, kdsA, F897_02412, tadA, ung, F897_02417, F897_02418, F897_02419, F897_02420, F897_02421, F897_02422, kdsB, lpxK, msbA, F897_02428, F897_02429, F897_02430, F897_02431, rsmG, F897_02433, F897_02434, lptD, surA, F897_02808, bamD
Lipooligosaccharide metabolic process, and Membrane assembly: F897_00047, bamB, lptE, lpxL, F897_00417, lpxC, F897_00489, F897_00827, F897_00828, bamE, F897_01829, F897_01830, F897_01831, lptA, F897_01833, bamA, lpxD, fabZ, lpxA, lpxH, lpxB, kdsA, kdsB, lpxK, lptD, F897_02808, bamD
Lipid A biosynthesis, and Lipopolysaccharide biosynthesis: F897_00417, lpxC, F897_01829, F897_01830, lpxD, fabZ, lpxA, lpxH, lpxB, kdsA, kdsB, lpxK
Lipopolysaccharide biosynthesis, and SIS domain: F897_00417, F897_01829, F897_01830, kdsA, kdsB, lpxK
Lipid A biosynthesis: lpxC, lpxD, fabZ, lpxA, lpxH, lpxB
Membrane assembly, and Permease LptG/LptF-related: bamB, lptE, F897_00489, F897_00827, F897_00828, bamE, F897_01831, lptA, F897_01833, bamA, lptD, bamD
Lipopolysaccharide transport: F897_00827, F897_00828, F897_01831, lptA, F897_01833
Protein insertion into membrane: bamB, F897_00489, bamE, bamA, bamD
Translocation, and Protein carrier chaperone: secA, secB, secE, yidC, yidD, rnpA, F897_00873, secF, secD, yajC, ffh, ftsY
Mixed, incl. Pilin-like, and Peptidoglycan turnover: F897_02412, tadA, ung, F897_02417, F897_02418, F897_02419, F897_02420, F897_02421, F897_02422, F897_02428, F897_02429, F897_02430, F897_02431, rsmG, F897_02433, F897_02434, surA
Pilin-like, and TatD related DNase: F897_02417, F897_02418, F897_02419, F897_02420, F897_02421, F897_02422
Protein targeting, and Protein tetramerization: secA, secB, secE, F897_00873, ffh, ftsY
Mixed, incl. ParB/Sulfiredoxin, and rRNA (guanine-N7)-methylation: F897_02428, F897_02429, F897_02430, F897_02431, rsmG
Mixed, incl. Siderophore transmembrane transporter activity, and Biopolymer transport protein ExbD/TolR: F897_00024, F897_00025, F897_00026, F897_00128, F897_00129, F897_00163, F897_00164, F897_00165, F897_00787, F897_00788, F897_01072, F897_01232, F897_01233, F897_01234, F897_01235, F897_01236, F897_01433, F897_01578, F897_01579, F897_01580, F897_01581, F897_01582, tolR, F897_01584, F897_02089, F897_02145, ybgC, tolQ, tolR-2, tolA, tolB, pal, F897_03273, F897_03274, F897_03275, F897_03276, F897_03277, F897_03434, F897_03435, F897_03436, F897_03437
Mixed, incl. Receptor, and Biopolymer transport protein ExbD/TolR: F897_00024, F897_00025, F897_00026, F897_00128, F897_00129, F897_00163, F897_00164, F897_00165, F897_00787, F897_00788, F897_01072, F897_01232, F897_01233, F897_01234, F897_01235, F897_01236, F897_01433, F897_01578, F897_01579, F897_01580, F897_01581, F897_01582, tolR, F897_01584, F897_02089, F897_02145, ybgC, tolQ, tolR-2, tolA, tolB, pal
Mixed, incl. Siderophore transmembrane transporter activity, and Biopolymer transport protein ExbD/TolR: F897_00128, F897_00129, F897_00163, F897_00164, F897_00165, F897_01072, F897_01232, F897_01233, F897_01234, F897_01235, F897_01236, F897_01433, F897_01578, F897_01579, F897_01580, F897_01581, F897_01582, tolR, F897_01584, F897_02089, F897_02145, ybgC, tolQ, tolR-2, tolA, tolB, pal
Mixed, incl. Biopolymer transport protein ExbD/TolR, and MotA/TolQ/ExbB proton channel: F897_00163, F897_00164, F897_00165, F897_01072, F897_01232, F897_01233, F897_01234, F897_01235, F897_01236, F897_01433, F897_01582, tolR, F897_02089, ybgC, tolQ, tolR-2, tolA, tolB, pal
Mixed, incl. Energy transducer activity, and Biopolymer transport protein ExbD/TolR: F897_00163, F897_00164, F897_00165, F897_01072, F897_01232, F897_01233, F897_01234, F897_01235, F897_01236, F897_01433, F897_02089
Mixed, incl. Energy transducer activity, and Organic hydroxy compound transport: F897_00163, F897_00164, F897_00165, F897_01072, F897_01433, F897_02089
Biopolymer transport protein ExbD/TolR, and TonB, C-terminal: F897_01232, F897_01233, F897_01234, F897_01235, F897_01236
Mixed, incl. Tol-Pal system, TolQ, and Tol-Pal system protein TolR: F897_01582, tolR, ybgC, tolQ, tolR-2, tolA, tolB, pal
Mixed, incl. Outer membrane protein beta-barrel family, and TonB, C-terminal: F897_01578, F897_01579, F897_01580, F897_01581, F897_01584
Mixed, incl. Protein serine kinase activity, and Nicotinamide riboside transport: F897_03273, F897_03274, F897_03275, F897_03276, F897_03277
Phospholipid transport, and Gram-negative porin: F897_00991, F897_00992, mlaE, F897_00994, F897_00995, F897_00996, F897_01173, F897_01410, F897_02287, F897_03099, F897_03100
Phospholipid transport: F897_00992, mlaE, F897_00994, F897_00995, F897_00996
Gram-negative porin, and Peptidase C39 family: F897_01173, F897_01410, F897_02287, F897_03099, F897_03100
Mixed, incl. Peptide transport, and Lipoprotein localization: F897_00758, F897_00759, znuC, F897_00761, F897_00762, F897_01237, F897_01238, F897_01239, F897_01240, F897_01241, F897_01242, F897_01551, F897_01552, F897_01553, F897_01554, F897_01555, F897_01722, F897_02111, lolD, F897_02811, F897_02812, F897_02911, lolA
Mixed, incl. Lipoprotein localization, and Response to zinc ion: F897_00758, F897_00759, znuC, F897_00761, F897_00762, F897_01722, F897_02111, lolD, F897_02811, F897_02812, F897_02911, lolA
Lipoprotein localization: F897_01722, F897_02111, lolD, F897_02811, F897_02911, lolA
Response to zinc ion, and Zinc transport: F897_00758, F897_00759, znuC, F897_00761, F897_00762
Peptide transmembrane transporter activity, and Peptide transport: F897_01237, F897_01238, F897_01239, F897_01240, F897_01241, F897_01242, F897_01551, F897_01552, F897_01553, F897_01554, F897_01555
Oligopeptide transmembrane transport, and Solute-binding protein family 5: F897_01237, F897_01238, F897_01240, F897_01241, F897_01242
Peptide transport, and Prokaryotic transglycosylase, active site: F897_01551, F897_01552, F897_01553, F897_01554, F897_01555
Mixed, incl. Periplasm, and TAT protein transport complex: F897_00205, F897_00206, rppH, F897_00209, F897_00449, dsbB, F897_00501, F897_00552, F897_00837, xerD, F897_00839, F897_00840, F897_00841, F897_01103, F897_01104, F897_01105, F897_01106, F897_03083, F897_03084, F897_03134, F897_03135, F897_03136, F897_03137, F897_03217, tatA, tatB, tatC, F897_03391
Mixed, incl. Periplasm, and Iron ion homeostasis: F897_00205, F897_00206, rppH, F897_00209, F897_00449, dsbB, F897_00501, F897_00552, F897_00837, xerD, F897_00839, F897_00840, F897_00841, F897_03134, F897_03135, F897_03136, F897_03137, F897_03217
Mixed, incl. Periplasm, and ArsC family: F897_00205, F897_00206, rppH, F897_00209, F897_00449, dsbB, F897_00501, F897_00552, F897_03134, F897_03135, F897_03136, F897_03137, F897_03217
Thiol:disulphide interchange protein DsbA/DsbL, and ArsC family: F897_00449, dsbB, F897_00501, F897_00552, F897_03217
Mixed, incl. DNA integration, and Disulphide bond isomerase, DsbC/G: F897_00837, xerD, F897_00839, F897_00840, F897_00841
TAT protein transport complex, and Twin-arginine translocation pathway, signal sequence: F897_03083, F897_03084, tatA, tatB, tatC, F897_03391
Aminoacyl-tRNA synthetase: leuS, argS, ileS, tyrS, pheS, pheT, valS, lysS, serS, proS, metG
